Thiamine metabolism - Azotobacter vinelandii DJ
KEGG pathway avn00730
Organism: Azotobacter vinelandii DJ (Prokaryotes > Bacteria > other Gammaproteobacteria > Azotobacter)
Derived from the reference map by orthology, which does not show that the pathway is active here.
Class: Metabolism > Metabolism of cofactors and vitamins

[Thiamine biosynthesis, prokaryotes, AIR (+ DXP/glycine) => TMP/TPP (module M00895, partly present)]
1. Sulfur-carrier protein => Adenylyl-[sulfur-carrier protein]. Reaction R07459. No gene is listed for this step.
2. Adenylyl-[sulfur-carrier protein] => Thiocarboxy-[sulfur-carrier protein]. [Enzyme]-S-sulfanylcysteine + Adenylyl-[sulfur-carrier protein] + Reduced acceptor <=> AMP + Thiocarboxy-[sulfur-carrier protein] + [Enzyme]-cysteine + Acceptor (R07461, EC 2.8.1.4). Catalysed by tRNA uracil 4-sulfurtransferase: thiI (Avin_45840).
3. New starting compound: Glycine => Iminoglycine. Glycine + Oxygen <=> Iminoglycine + Hydrogen peroxide (R07463, EC 1.4.3.19). Catalysed by glycine oxidase: thiO (Avin_11880).
4. 1-Deoxy-D-xylulose 5-phosphate + Iminoglycine + Thiocarboxy-[sulfur-carrier protein] => 2-[(2R,5Z)-2-Carboxy-4-methylthiazol-5(2H)-ylidene]ethyl phosphate. 1-Deoxy-D-xylulose 5-phosphate + Iminoglycine + Thiocarboxy-[sulfur-carrier protein] <=> 2-[(2R,5Z)-2-Carboxy-4-methylthiazol-5(2H)-ylidene]ethyl phosphate + Sulfur-carrier protein + 2 H2O (R10247, EC 2.8.1.10). Catalysed by thiazole synthase: thiG (Avin_02980).
5. 2-[(2R,5Z)-2-Carboxy-4-methylthiazol-5(2H)-ylidene]ethyl phosphate => 2-(2-Carboxy-4-methylthiazol-5-yl)ethyl phosphate. Reaction R09977. No gene is listed for this step.
6. New starting compound: Aminoimidazole ribotide => 4-Amino-2-methyl-5-(phosphooxymethyl)pyrimidine. Aminoimidazole ribotide + S-Adenosyl-L-methionine <=> 4-Amino-2-methyl-5-(phosphooxymethyl)pyrimidine + 5'-Deoxyadenosine + L-Methionine + Formate + CO (R03472, EC 4.1.99.17). Catalysed by phosphomethylpyrimidine synthase: thiC (Avin_44600).
7. 4-Amino-2-methyl-5-(phosphooxymethyl)pyrimidine => 4-Amino-5-hydroxymethyl-2-methylpyrimidine diphosphate. ATP + 4-Amino-2-methyl-5-(phosphooxymethyl)pyrimidine <=> ADP + 4-Amino-5-hydroxymethyl-2-methylpyrimidine diphosphate (R04509, EC 2.7.4.7). Catalysed by hydroxymethylpyrimidine/phosphomethylpyrimidine kinase: thiD (Avin_09280).
8. 4-Amino-5-hydroxymethyl-2-methylpyrimidine diphosphate + 2-(2-Carboxy-4-methylthiazol-5-yl)ethyl phosphate => Thiamin monophosphate. 4-Amino-5-hydroxymethyl-2-methylpyrimidine diphosphate + 2-(2-Carboxy-4-methylthiazol-5-yl)ethyl phosphate <=> Thiamin monophosphate + Diphosphate + CO2 (R10712, EC 2.5.1.3). Catalysed by thiamine-phosphate pyrophosphorylase: thiE (Avin_09270).
9. Thiamin monophosphate => Thiamin diphosphate. ATP + Thiamin monophosphate <=> ADP + Thiamin diphosphate (R00617, EC 2.7.4.16). Catalysed by thiamine-monophosphate kinase: thiL (Avin_06770).

[Thiamine salvage pathway, HMP/HET => TMP (module M00899, partly present)]
1. 5-(2-Hydroxyethyl)-4-methylthiazole => 4-Methyl-5-(2-phosphooxyethyl)thiazole. Reaction R04448. No gene is listed for this step.
2. New starting compound: 4-Amino-5-hydroxymethyl-2-methylpyrimidine => 4-Amino-2-methyl-5-(phosphooxymethyl)pyrimidine. ATP + 4-Amino-5-hydroxymethyl-2-methylpyrimidine <=> ADP + 4-Amino-2-methyl-5-(phosphooxymethyl)pyrimidine (R03471, EC 2.7.1.49). Catalysed by hydroxymethylpyrimidine/phosphomethylpyrimidine kinase: thiD.
3. 4-Amino-2-methyl-5-(phosphooxymethyl)pyrimidine => 4-Amino-5-hydroxymethyl-2-methylpyrimidine diphosphate. Reaction R04509 (thiD), as in step 7 of module M00895.
4. 4-Amino-5-hydroxymethyl-2-methylpyrimidine diphosphate + 4-Methyl-5-(2-phosphooxyethyl)thiazole => Thiamin monophosphate. 4-Amino-5-hydroxymethyl-2-methylpyrimidine diphosphate + 4-Methyl-5-(2-phosphooxyethyl)thiazole <=> Diphosphate + Thiamin monophosphate (R03223, EC 2.5.1.3). Catalysed by thiamine-phosphate pyrophosphorylase: thiE.

[Further reactions]
  Thiamin monophosphate => Thiamine. Thiamin monophosphate + H2O <=> Thiamine + Orthophosphate (R02135, EC 3.1.3.1, 3.1.3.100). Catalysed by alkaline phosphatase: Avin_33820; ribosome biogenesis GTPase / thiamine phosphate phosphatase: Avin_07460.
  Thiamin diphosphate => Thiamin monophosphate. Thiamin diphosphate + H2O <=> Thiamin monophosphate + Orthophosphate (R00615, EC 3.6.1.-). Catalysed by ribosome biogenesis GTPase / thiamine phosphate phosphatase: Avin_07460.
  Thiamin diphosphate => Thiamin triphosphate. Thiamin diphosphate + ADP <=> Thiamin triphosphate + AMP (R11319, EC 2.7.4.3). Catalysed by adenylate kinase: adk (Avin_39280).
  D-Glyceraldehyde 3-phosphate + Pyruvate => 1-Deoxy-D-xylulose 5-phosphate. Pyruvate + D-Glyceraldehyde 3-phosphate <=> 1-Deoxy-D-xylulose 5-phosphate + CO2 (R05636, EC 2.2.1.7). Catalysed by 1-deoxy-D-xylulose-5-phosphate synthase: dxs-1 (Avin_07870), dxs-2 (Avin_20590).
  [Enzyme]-cysteine + L-Cysteine => [Enzyme]-S-sulfanylcysteine. [Enzyme]-cysteine + L-Cysteine <=> [Enzyme]-S-sulfanylcysteine + L-Alanine (R07460, EC 2.8.1.7). Catalysed by cysteine desulfurase: iscS (Avin_40400), nifS (Avin_01630).
